Removal of superoxide radicals

Organism: Arabidopsis thaliana
Source: Plant Reactome R-ATH-1119403

Inferred computationally, by protein orthology, from the curated rice pathway; names of forms and residue numbers follow that pathway's proteins.

Part of: Reactive oxygen species (ROS) homeostasis

Steps, following the curated links (steps without a link are placed after those that make their inputs):

1. Superoxide dismutase cytosol
H+ + O2.- => O2 + H2O2
Takes place in: cytosol
Enzyme or catalyst: CSD1, superoxide dismutase copper chaperone activity
Where:
  O2.- = superoxide
Follows, from another pathway: RBOHs generate superoxide from oxygen in plasma membrane (in Generation of superoxide radicals)
Leads to: step 2

2. Catalase cytosol
2 H2O2 => H2O + O2
Takes place in: cytosol
Enzyme or catalyst: APX2

3. Superoxide dismutase mt
H+ + O2.- => O2 + H2O2
Takes place in: mitochondrial matrix
Enzyme or catalyst: MSD1 [mitochondrion]
Follows, from another pathway: RBOHs generate superoxide from oxygen during respiration in the mitochondria (in Generation of superoxide radicals)

4. Superoxide dismutase plastid
2 H+ [plastid stroma] + O2.- [plastid stroma] => H2O2 [plastid stroma] + O2 [plastid]
Enzyme or catalyst: SOD/SODCC [plastid], superoxide dismutase activity (EC 1.15.1.1)
Where:
  SOD/SODCC = any of FSD3, CSD2, Homologues of superoxide dismutase
  Homologues of superoxide dismutase = any of FSD1, FSD2
Follows, from another pathway: RBOH generate superoxide from oxygen in plastid (in Generation of superoxide radicals)
Leads on, in another pathway, to: Removal of superoxide radicals

5. peroxidase (oxidase) activity in extracellular matrix
H2O2 + 2 phenolic donor => 2 phenoxyl radical of a phenolic donor + 2 H2O
Takes place in: extracellular region
Enzyme or catalyst: Homologues of OsPRX95, peroxidase activity (EC 1.11.1.7)
Where:
  phenoxyl radical of a phenolic donor = phenolic radical donor
  Homologues of OsPRX95 = any of OsPRX95 (AT3G01190), OsPRX95 (AT5G15180)
Follows, from another pathway: peroxidase (ROS generating) activity in extracellular matrix (in Generation of superoxide radicals)

Members (9): APX2, AT3G01190, AT5G15180, CSD1, CSD2, FSD1, FSD2, FSD3, MSD1